One subsystem of AGORA2 Dorea formicigenerans ERR1022384, a genome-scale metabolic model of Dorea formicigenerans ERR1022384, version 2.01: 7 reactions and 6 genes.

1. Aconitase, EC 4.2.1.3
   Citrate ⇌ Isocitrate  (cytosol)
   Rhea 10339; KEGG R01324; MetaNetX MNXR95384

2. fumarate reductase, EC 1.3.99.1
   Fumarate + Menaquinol 8 → Menaquinone 8 + Succinate  (cytosol)
   MetaNetX MNXR26704

3. fumarate reductase, EC 1.3.99.1
   2-Demethylmenaquinol 8 + Fumarate → 2-Demethylmenaquinone 8 + Succinate  (cytosol)
   MetaNetX MNXR69006

4. fumarate reductase, EC 1.3.99.1
   Fumarate + Ubiquinol-8 → Ubiquinone-8 + Succinate  (cytosol)

5. Fumarase, EC 4.2.1.2
   Fumarate + H2O ⇌ L-malate  (cytosol)
   Genes: ERR1022384.contigs.RAST.CDS.1018 or ERR1022384.contigs.RAST.CDS.1017
   Rhea 12463; KEGG R01082; MetaNetX MNXR99705

6. Oxaloacetate synthase, reversible, EC 2.3.3.1, 2.3.3.3, 4.1.3.7
   Citrate + CoA + H+ ⇌ Acetyl-CoA + H2O + Oxaloacetate  (cytosol)
   Genes: ERR1022384.contigs.RAST.CDS.729 or ERR1022384.contigs.RAST.CDS.283 or ERR1022384.contigs.RAST.CDS.1098
   MetaNetX MNXR1298

7. phosphoenolpyruvate carboxykinase, EC 4.1.1.49
   ATP + Oxaloacetate ⇌ ADP + CO2 + Phosphoenolpyruvate  (cytosol)
   Genes: ERR1022384.contigs.RAST.CDS.1799
   MetaNetX MNXR4383

Genes: ERR1022384.contigs.RAST.CDS.1018, ERR1022384.contigs.RAST.CDS.1017, ERR1022384.contigs.RAST.CDS.729, ERR1022384.contigs.RAST.CDS.283, ERR1022384.contigs.RAST.CDS.1098, ERR1022384.contigs.RAST.CDS.1799

Subsystem: Citric acid cycle